One subsystem of EMBL GEMs Agarivorans gilvus WH0801, a genome-scale metabolic model of Agarivorans gilvus WH0801: 6 reactions and 5 genes.
The model file names no subsystems; reactions are grouped by the subsystem or pathway that their identifiers have in BiGG, VMH, KEGG or MetaCyc, so a group may be only a fragment of its pathway.

1. 2-dehydro-3-deoxy-phosphogluconate aldolase, EC 4.1.2.55
   2-Dehydro-3-deoxy-D-gluconate 6-phosphate -> Glyceraldehyde 3-phosphate + Pyruvate  (cytosol)
   Genes: WP_055733370.1

2. Transketolase, EC 2.2.1.1
   Alpha-D-Ribose 5-phosphate + D-Xylulose 5-phosphate <-> Glyceraldehyde 3-phosphate + Sedoheptulose 7-phosphate  (cytosol)
   Genes: WP_055732732.1

3. Transketolase, EC 2.2.1.1
   D-Erythrose 4-phosphate + D-Xylulose 5-phosphate <-> D-Fructose 6-phosphate + Glyceraldehyde 3-phosphate  (cytosol)
   Genes: WP_055732732.1

4. Phosphofructokinase (s7p), EC 2.7.1.11
   ATP + Sedoheptulose 7-phosphate -> ADP + H+ + Sedoheptulose 1,7-bisphosphate  (cytosol)
   Genes: WP_055731952.1

5. Sedoheptulose 1,7-bisphosphate D-glyceraldehyde-3-phosphate-lyase, EC 4.1.2.13
   Sedoheptulose 1,7-bisphosphate <-> Dihydroxyacetone phosphate + D-Erythrose 4-phosphate  (cytosol)
   Genes: WP_055732729.1

6. Ribulose 5-phosphate 3-epimerase, EC 5.1.3.1
   D-Ribulose 5-phosphate <-> D-Xylulose 5-phosphate  (cytosol)
   Genes: WP_055732931.1

Genes: WP_055733370.1, WP_055732729.1, WP_055731952.1, WP_055732931.1, WP_055732732.1

Subsystem: Pentose phosphate pathway